Organism: Actinomadura logoneensis. Proteins placed by automatic annotation (unreviewed entries).

Member: diacylglycerol O-acyltransferase (EC 2.3.1.20). Genes: DZF91_38070 (A0A372J8X2), DZF91_25115 (A0A372JGC9)
  an acyl-CoA + a 1,2-diacyl-sn-glycerol = a triacyl-sn-glycerol + CoA [RHEA:10868]
Other members. Genes: DZF91_28420 (A0A372JEA0)

Pathway: triacylglycerol biosynthesis (glycerolipid metabolism) in Actinomadura logoneensis.
